Tyrosine metabolism in Gloeocapsa sp. PCC 7428
Subsystem of Path2Models BMID000000142533, a genome-scale metabolic model of Gloeocapsa sp. PCC 7428. It holds 14 reactions and 11 genes.
The model assigns no subsystems; reactions are grouped by the KEGG pathway of their KEGG reaction, so a group may be only a fragment of its pathway. Arrows are two-way because the pipeline did not curate directions.

1. 4-Hydroxyphenylpyruvate:oxygen oxidoreductase (hydroxylating,decarboxylating), EC 1.13.11.27
   CO(2) + homogentisate <=> 3-(4-hydroxyphenyl)pyruvate + dioxygen  (intracellular)
   Genes: Glo7428_2372

2. L-tyrosine:2-oxoglutarate aminotransferase, EC 2.6.1.1, 2.6.1.5, 2.6.1.57, 2.6.1.9
   2-oxoglutarate + L-tyrosine zwitterion <=> 3-(4-hydroxyphenyl)pyruvate + L-glutamate  (intracellular)
   Genes: Glo7428_2154 or Glo7428_1532 or Glo7428_3573

3. L-Tyrosine:oxygen oxidoreductase (deaminating), EC 1.4.3.2
   H(+) + H2O + dioxygen + L-tyrosine zwitterion <=> H(+) + NH4(+) + 3-(4-hydroxyphenyl)pyruvate + hydrogen peroxide  (intracellular)
   Genes: Glo7428_1532 or Glo7428_2154 or Glo7428_3573

4. L-tyrosine:pyruvate aminotransferase, EC 2.6.1.58
   pyruvate + L-tyrosine zwitterion <=> 3-(4-hydroxyphenyl)pyruvate + L-alanine zwitterion  (intracellular)
   Genes: Glo7428_1532 or Glo7428_2154 or Glo7428_3573

5. L-Normetanephrine:oxygen oxidoreductase (deaminating) (copper-containing), EC 1.4.3.4
   H2O + dioxygen + L-Normetanephrine <=> NH4(+) + 3-methoxy-4-hydroxyphenylglycolaldehyde + hydrogen peroxide  (intracellular)
   Genes: Glo7428_1761 or Glo7428_3829 or Glo7428_4742

6. L-Metanephrine:oxygen oxidoreductase (deaminating) (flavin-containing), EC 1.4.3.4
   H(+) + H2O + dioxygen + Metanephrine <=> H(+) + 3-methoxy-4-hydroxyphenylglycolaldehyde + hydrogen peroxide + methylammonium  (intracellular)
   Genes: Glo7428_1761 or Glo7428_3829 or Glo7428_4742

7. 4-[(1R)-1-Hydroxy-2-(methylamino)ethyl]-1,2-benzenediol:oxygen oxidoreductase(deaminating)(flavin-containing), EC 1.4.3.4
   H2O + R-adrenaline + dioxygen <=> 3,4-dihydroxymandelaldehyde + hydrogen peroxide + methylammonium  (intracellular)
   Genes: Glo7428_1761 or Glo7428_3829 or Glo7428_4742

8. 4-[(1R)-2-Amino-1-hydroxyethyl]-1,2-benzenediol:oxygen oxidoreductase(deaminating)(flavin-containing), EC 1.4.3.4
   H(+) + H2O + dioxygen + noradrenaline <=> H(+) + NH4(+) + 3,4-dihydroxymandelaldehyde + hydrogen peroxide  (intracellular)
   Genes: Glo7428_1761 or Glo7428_3829 or Glo7428_4742

9. 3,4-dihydroxyphenylethyleneglycol:NAD+ oxidoreductase, EC 1.1.1.1
   3,4-dihydroxyphenylethyleneglycol + NAD(+) <=> H(+) + NADH(2-) + 3,4-dihydroxymandelaldehyde  (intracellular)
   Genes: Glo7428_2044 or Glo7428_2153

10. Succinate-semialdehyde:NAD+ oxidoreductase, EC 1.2.1.16, 1.2.1.24
   2 H(+) + NADH(2-) + succinate(2-) <=> 4-oxobutanoate + H2O + NAD(+)  (intracellular)
   Genes: Glo7428_2018

11. Succinate-semialdehyde:NADP+ oxidoreductase, EC 1.2.1.16, 1.2.1.79
   2 H(+) + succinate(2-) + NADPH <=> 4-oxobutanoate + H2O + NADP(+)  (intracellular)
   Genes: Glo7428_2018

12. 4-(2-Aminoethyl)-1,2-benzenediol:oxygen oxidoreductase(deaminating)(flavin-containing), EC 1.4.3.21, 1.4.3.4, 1.4.3.6, 1.4.9.2
   H2O + dopamine + dioxygen <=> 3,4-dihydroxyphenylacetaldehyde + NH4(+) + hydrogen peroxide  (intracellular)
   Genes: Glo7428_1761 or Glo7428_3829 or Glo7428_4742 or Glo7428_0163

13. 3-Methoxytyramine:oxygen oxidoreductase (deaminating) (copper-containing), EC 1.4.3.4
   H2O + 3-methoxytyramine + dioxygen <=> NH4(+) + hydrogen peroxide + (4-hydroxy-3-methoxyphenyl)acetaldehyde  (intracellular)
   Genes: Glo7428_1761 or Glo7428_3829 or Glo7428_4742

14. Tyramine:oxygen oxidoreductase(deaminating)(flavin-containing), EC 1.4.3.21, 1.4.3.22, 1.4.3.4, 1.4.3.6, 1.4.9.2
   H2O + dioxygen + tyramine <=> NH4(+) + hydrogen peroxide + (4-hydroxyphenyl)acetaldehyde  (intracellular)
   Genes: Glo7428_1761 or Glo7428_3829 or Glo7428_4742 or Glo7428_0163

Genes: Glo7428_2372, Glo7428_2018, Glo7428_1761, Glo7428_3829, Glo7428_4742, Glo7428_2044, Glo7428_2153, Glo7428_0163, Glo7428_2154, Glo7428_1532, Glo7428_3573